GMP biosynthesis in Roseivivax halodurans JCM 10272

Class: Purine metabolism. Proteins placed by automatic annotation (unreviewed entries).

Sub-pathway: GMP from XMP (L-Gln route)
Step 1 of 1: GMP synthase (glutamine-hydrolyzing) (EC 6.3.5.2). Genes: guaA (OCH239_01075, X7EKR6)
  XMP + L-glutamine + ATP + H2O = GMP + L-glutamate + AMP + diphosphate + 2 H(+) [RHEA:11680]
